Organism: Oryza sativa Japonica Group
Source: PlantRegMap (part 2 of 3)
Method: promoter motif matches that lie in conserved elements or pass the FunTFBS conservation filter

Targets with a functional binding site (FunTFBS), continued:
LOC_Os07g49150, LOC_Os12g17370, LOC_Os03g02400, LOC_Os07g10720, LOC_Os12g27080, LOC_Os12g21500, LOC_Os01g68700, LOC_Os02g28100, LOC_Os01g12880, LOC_Os02g50360, LOC_Os02g14500, LOC_Os04g23849, LOC_Os05g33760, LOC_Os02g03890, LOC_Os02g21880, LOC_Os01g54030, LOC_Os02g11850, LOC_Os07g39880, LOC_Os12g43290, LOC_Os12g41634, LOC_Os01g72210, LOC_Os08g01890, LOC_Os02g18390, LOC_Os01g21940, LOC_Os09g24670,
LOC_Os11g06690, LOC_Os04g34180, LOC_Os11g30690, LOC_Os06g12300, LOC_Os05g39750, LOC_Os06g06780, LOC_Os03g12930, LOC_Os07g17520, LOC_Os06g04920, LOC_Os04g35490, LOC_Os12g31370, LOC_Os02g06340, LOC_Os05g34970, LOC_Os03g04590, LOC_Os08g03579, LOC_Os07g10690, LOC_Os12g07980, LOC_Os06g45770, LOC_Os02g13910, LOC_Os01g54380, LOC_Os03g41932, LOC_Os07g43060, LOC_Os02g42330, LOC_Os08g06810, LOC_Os05g08410,
LOC_Os10g40400, LOC_Os01g63710, LOC_Os05g51754, LOC_Os10g29640, LOC_Os03g51510, LOC_Os09g26670, LOC_Os03g29730, LOC_Os02g01550, LOC_Os04g42560, LOC_Os12g42010, LOC_Os01g68524, LOC_Os12g43590, LOC_Os03g18100, LOC_Os03g63670, LOC_Os03g19480, LOC_Os10g11320, LOC_Os06g07180, LOC_Os03g05225, LOC_Os01g53820, LOC_Os01g06570, LOC_Os07g42960, LOC_Os01g19970, LOC_Os06g12060, LOC_Os07g36320, LOC_Os02g01110,
LOC_Os02g04950, LOC_Os06g08320, LOC_Os10g36190, LOC_Os09g28250, LOC_Os02g34960, LOC_Os08g24050, LOC_Os04g38540, LOC_Os02g02990, LOC_Os01g54390, LOC_Os09g20840, LOC_Os01g72205, LOC_Os05g47890, LOC_Os05g37000, LOC_Os04g40040, LOC_Os05g05580, LOC_Os01g74630, LOC_Os01g57580, LOC_Os07g33100, LOC_Os07g28280, LOC_Os05g50654, LOC_Os02g15310, LOC_Os08g42910, LOC_Os06g40010, LOC_Os02g16600, LOC_Os01g05350,
LOC_Os12g21710, LOC_Os09g35580, LOC_Os03g14590, LOC_Os07g42950, LOC_Os06g31210, LOC_Os03g10410, LOC_Os09g23370, LOC_Os02g31210, LOC_Os10g28960, LOC_Os01g67570, LOC_Os10g39044, LOC_Os07g28360, LOC_Os12g32380, LOC_Os06g41060, LOC_Os06g22150, LOC_Os07g15590, LOC_Os06g30330, LOC_Os04g52570, LOC_Os10g29150, LOC_Os10g27180, LOC_Os06g49140, LOC_Os04g20590, LOC_Os12g12360, LOC_Os12g07920, LOC_Os05g23030,
LOC_Os06g36910, LOC_Os05g15790, LOC_Os03g43470, LOC_Os10g35330, LOC_Os06g06330, LOC_Os02g58260, LOC_Os08g42550, LOC_Os02g30800, LOC_Os09g12210, LOC_Os12g05370, LOC_Os10g34440, LOC_Os05g38780, LOC_Os01g71250, LOC_Os12g24480, LOC_Os08g42380, LOC_Os05g11090, LOC_Os05g28820, LOC_Os02g40880, LOC_Os04g36610, LOC_Os11g18980, LOC_Os06g39550, LOC_Os07g32430, LOC_Os06g44760, LOC_Os09g36960, LOC_Os04g10210,
LOC_Os04g35580, LOC_Os05g09580, LOC_Os03g62490, LOC_Os02g18580, LOC_Os12g27070, LOC_Os09g39220, LOC_Os07g33954, LOC_Os07g46740, LOC_Os09g29910, LOC_Os09g05040, LOC_Os03g14410, LOC_Os03g38480, LOC_Os12g08280, LOC_Os02g58630, LOC_Os04g01570, LOC_Os02g17650, LOC_Os12g40880, LOC_Os04g50720, LOC_Os03g22950, LOC_Os10g25300, LOC_Os01g72590, LOC_Os06g05368, LOC_Os04g42010, LOC_Os06g51240, LOC_Os12g38540,
LOC_Os10g34820, LOC_Os08g02590, LOC_Os05g48360, LOC_Os05g40800, LOC_Os03g53920, LOC_Os08g04440, LOC_Os06g40600, LOC_Os03g18090, LOC_Os08g44210, LOC_Os10g28780, LOC_Os06g08900, LOC_Os01g61814, LOC_Os02g21670, LOC_Os03g07840, LOC_Os08g13090, LOC_Os05g48520, LOC_Os06g49490, LOC_Os05g50690, LOC_Os06g41800, LOC_Os06g50770, LOC_Os09g19830, LOC_Os11g40500, LOC_Os12g04520, LOC_Os12g32050, LOC_Os12g38550,
LOC_Os01g70820, LOC_Os06g08520, LOC_Os07g06100, LOC_Os04g21980, LOC_Os02g30290, LOC_Os07g33915, LOC_Os03g48840, LOC_Os07g48570, LOC_Os02g03530, LOC_Os08g36690, LOC_Os01g06360, LOC_Os09g28050, LOC_Os12g42830, LOC_Os01g10790, LOC_Os01g41210, LOC_Os11g06330, LOC_Os12g36660, LOC_Os04g40380, LOC_Os02g02390, LOC_Os08g02190, LOC_Os11g47494, LOC_Os06g17140, LOC_Os03g03710, LOC_Os09g12615, LOC_Os01g16910,
LOC_Os10g13610, LOC_Os08g29150, LOC_Os02g06830, LOC_Os06g39906, LOC_Os01g42950, LOC_Os09g36090, LOC_Os03g17440, LOC_Os01g21490, LOC_Os11g06680, LOC_Os04g34030, LOC_Os04g56000, LOC_Os01g53220, LOC_Os11g38630, LOC_Os10g02350, LOC_Os04g31670, LOC_Os12g07870, LOC_Os05g39880, LOC_Os01g06040, LOC_Os05g34640, LOC_Os04g53550, LOC_Os07g12370, LOC_Os06g40390, LOC_Os03g62760, LOC_Os10g34570, LOC_Os03g05090,
LOC_Os05g42110, LOC_Os05g45270, LOC_Os09g36460, LOC_Os02g02750, LOC_Os04g52850, LOC_Os11g26420, LOC_Os01g67134, LOC_Os06g14040, LOC_Os06g46000, LOC_Os07g42670, LOC_Os01g19910, LOC_Os10g42270, LOC_Os05g38580, LOC_Os06g32340, LOC_Os01g70830, LOC_Os01g37970, LOC_Os03g44230, LOC_Os12g22670, LOC_Os01g56140, LOC_Os12g06570, LOC_Os08g09400, LOC_Os02g40750, LOC_Os09g27070, LOC_Os07g23510, LOC_Os10g34450,
LOC_Os03g01860, LOC_Os06g30920, LOC_Os02g05720, LOC_Os08g31810, LOC_Os01g12500, LOC_Os03g27260, LOC_Os05g02230, LOC_Os07g17390, LOC_Os03g05430, LOC_Os05g45350, LOC_Os05g38330, LOC_Os12g07810, LOC_Os11g34750, LOC_Os04g35480, LOC_Os02g12850, LOC_Os08g15090, LOC_Os12g37419, LOC_Os05g05490, LOC_Os01g65340, LOC_Os09g28440, LOC_Os09g07110, LOC_Os11g18890, LOC_Os07g07360, LOC_Os07g44350, LOC_Os08g44310,
LOC_Os04g51360, LOC_Os11g41610, LOC_Os05g43460, LOC_Os06g14650, LOC_Os12g32700, LOC_Os08g13699, LOC_Os10g38820, LOC_Os09g35900, LOC_Os07g33570, LOC_Os12g03540, LOC_Os12g39080, LOC_Os03g53890, LOC_Os11g09600, LOC_Os02g49610, LOC_Os11g35060, LOC_Os03g62100, LOC_Os11g43540, LOC_Os06g11640, LOC_Os01g61430, LOC_Os04g54190, LOC_Os09g09960, LOC_Os06g09810, LOC_Os02g41590, LOC_Os12g44120, LOC_Os11g44530,
LOC_Os02g14570, LOC_Os06g12400, LOC_Os03g61140, LOC_Os06g50780, LOC_Os06g01810, LOC_Os04g40740, LOC_Os06g34540, LOC_Os12g01600, LOC_Os07g38910, LOC_Os05g45910, LOC_Os03g19490, LOC_Os01g25890, LOC_Os03g44780, LOC_Os10g10080, LOC_Os05g49220, LOC_Os08g33740, LOC_Os05g03560, LOC_Os01g27020, LOC_Os03g03110, LOC_Os06g07470, LOC_Os09g35970, LOC_Os04g01970, LOC_Os02g21050, LOC_Os04g33300, LOC_Os05g35630,
LOC_Os07g13319, LOC_Os07g46720, LOC_Os03g53220, LOC_Os01g74610, LOC_Os08g28980, LOC_Os03g02480, LOC_Os08g32350, LOC_Os02g32460, LOC_Os10g22770, LOC_Os02g14460, LOC_Os05g37330, LOC_Os04g26994, LOC_Os04g59400, LOC_Os04g32390, ChrUn.fgenesh.gene.73, LOC_Os03g37140, LOC_Os01g22430, LOC_Os03g21940, LOC_Os05g32850, LOC_Os02g35600, LOC_Os04g45360, LOC_Os10g33980, LOC_Os11g29260, LOC_Os02g39210, LOC_Os01g36790,
LOC_Os01g16930, LOC_Os03g58280, LOC_Os03g32940, LOC_Os07g19170, LOC_Os12g08810, LOC_Os09g31434, LOC_Os03g04990, LOC_Os12g33240, LOC_Os03g07800, LOC_Os06g40740, LOC_Os01g03464, ChrUn.fgenesh.gene.68, LOC_Os07g11020, LOC_Os01g68810, LOC_Os06g30460, LOC_Os02g35150, LOC_Os02g56020, LOC_Os02g53810, LOC_Os11g38550, LOC_Os07g45510, LOC_Os07g02600, LOC_Os05g14810, LOC_Os10g41590, LOC_Os12g05250, LOC_Os03g29260,
LOC_Os09g38740, LOC_Os08g28300, LOC_Os02g36990, LOC_Os06g47040, LOC_Os01g09760, LOC_Os09g24850, LOC_Os03g18000, LOC_Os08g01770, LOC_Os04g54440, LOC_Os02g51410, LOC_Os06g31220, LOC_Os05g48410, LOC_Os06g48780, LOC_Os03g30150, LOC_Os01g43400, LOC_Os10g15310, LOC_Os07g03980, LOC_Os04g55480, LOC_Os05g38020, LOC_Os12g09600, LOC_Os08g27070, LOC_Os04g35290, LOC_Os05g06790, LOC_Os11g19140, LOC_Os03g08820,
LOC_Os12g27280, LOC_Os10g32850, LOC_Os11g02510, LOC_Os12g26540, LOC_Os07g02410, LOC_Os06g09050, LOC_Os03g59710, LOC_Os09g38400, LOC_Os07g24230, LOC_Os01g57450, LOC_Os07g47420, LOC_Os08g18860, LOC_Os01g54020, LOC_Os06g16290, LOC_Os03g22390, LOC_Os04g59494, LOC_Os02g05790, LOC_Os12g40500, LOC_Os01g07010, LOC_Os11g01520, LOC_Os09g07570, LOC_Os11g01720, LOC_Os03g30290, LOC_Os06g51110, LOC_Os07g26720,
LOC_Os06g25240, LOC_Os06g39520, LOC_Os03g28250, LOC_Os05g16860, LOC_Os02g04770, LOC_Os03g64080, LOC_Os03g12900, LOC_Os02g24205, LOC_Os04g23240

Targets with a motif in a conserved element (2450):
LOC_Os02g27960, LOC_Os12g01260, LOC_Os08g21330, LOC_Os02g57340, LOC_Os03g37490, LOC_Os03g20590, LOC_Os06g09840, LOC_Os02g52540, LOC_Os03g60900, LOC_Os01g50930, LOC_Os09g34330, LOC_Os04g19700, LOC_Os01g65450, LOC_Os03g25450, LOC_Os10g35950, LOC_Os01g70920, LOC_Os03g18640, LOC_Os10g09710, LOC_Os05g06140, LOC_Os05g49890, LOC_Os09g24440, LOC_Os01g23810, LOC_Os01g47630, LOC_Os04g50990, LOC_Os03g17560,
LOC_Os03g51000, LOC_Os12g03094, LOC_Os08g03690, LOC_Os05g47870, LOC_Os01g69140, LOC_Os06g41990, LOC_Os02g39180, LOC_Os10g22580, LOC_Os06g47350, LOC_Os01g67750, LOC_Os03g53730, LOC_Os03g53880, LOC_Os02g14790, LOC_Os04g24720, LOC_Os02g55630, LOC_Os01g51620, LOC_Os02g55260, LOC_Os02g57560, LOC_Os10g31864, LOC_Os01g22500, LOC_Os06g01180, LOC_Os03g50570, LOC_Os03g05020, LOC_Os07g34360, LOC_Os03g14840,
LOC_Os03g60360, LOC_Os04g45821, LOC_Os03g63420, LOC_Os02g02330, LOC_Os09g22550, LOC_Os01g10760, LOC_Os10g42090, LOC_Os04g31910, LOC_Os05g34040, LOC_Os01g42130, LOC_Os04g45940, LOC_Os08g04170, LOC_Os04g09450, LOC_Os12g13720, LOC_Os06g21480, LOC_Os02g07630, LOC_Os10g37870, LOC_Os04g42870, LOC_Os03g12238, LOC_Os03g21530, LOC_Os01g63720, LOC_Os12g36110, LOC_Os04g47270, LOC_Os06g39660, LOC_Os06g15360,
LOC_Os04g57190, LOC_Os12g01480, LOC_Os06g04000, LOC_Os03g57680, LOC_Os01g26100, LOC_Os04g58790, LOC_Os10g31900, LOC_Os03g06200, LOC_Os02g55160, LOC_Os04g30780, LOC_Os08g16600, LOC_Os06g04722, LOC_Os01g60180, LOC_Os01g39760, LOC_Os02g45880, LOC_Os05g25030, ChrSy.fgenesh.gene.80, LOC_Os03g19400, LOC_Os03g18570, LOC_Os06g49070, LOC_Os09g20310, LOC_Os07g36200, LOC_Os03g19275, LOC_Os03g25380, LOC_Os06g04190,
LOC_Os02g03420, LOC_Os07g18760, LOC_Os03g61480, LOC_Os02g50060, LOC_Os03g52430, LOC_Os03g38260, LOC_Os06g13010, LOC_Os12g17080, LOC_Os07g02300, LOC_Os03g58720, LOC_Os03g07890, LOC_Os11g42420, LOC_Os12g24250, LOC_Os01g74190, LOC_Os04g40320, LOC_Os01g56420, LOC_Os10g06600, LOC_Os04g52300, LOC_Os03g11960, LOC_Os05g41640, LOC_Os02g17850, LOC_Os01g12940, LOC_Os07g42395, LOC_Os02g43480, LOC_Os08g16840,
LOC_Os12g25820, LOC_Os04g21360, LOC_Os09g26760, LOC_Os09g36660, LOC_Os02g06400, LOC_Os12g01940, LOC_Os07g10660, LOC_Os08g03460, LOC_Os07g09630, LOC_Os12g39200, LOC_Os01g20000, LOC_Os10g37670, LOC_Os01g56670, LOC_Os02g49460, LOC_Os04g55970, LOC_Os02g05780, LOC_Os10g09240, LOC_Os07g02340, LOC_Os10g34071, LOC_Os09g21250, LOC_Os03g45800, LOC_Os03g03480, LOC_Os05g30920, LOC_Os12g44160, LOC_Os12g38230,
LOC_Os03g22430, LOC_Os06g40790, LOC_Os01g63160, LOC_Os01g16230, LOC_Os08g29200, LOC_Os04g52180, LOC_Os10g42280, LOC_Os06g49640, LOC_Os10g25220, LOC_Os01g65200, LOC_Os02g03930, LOC_Os03g13190, LOC_Os03g21130, LOC_Os01g55580, LOC_Os02g48280, LOC_Os11g37930, LOC_Os06g40770, LOC_Os04g17064, LOC_Os02g10370, LOC_Os09g29080, LOC_Os02g06300, LOC_Os01g50032, LOC_Os01g21520, LOC_Os12g37415, LOC_Os03g22880,
LOC_Os01g72690, LOC_Os06g12200, LOC_Os02g13890, LOC_Os03g03949, LOC_Os08g06344, LOC_Os02g55370, LOC_Os02g24330, LOC_Os01g55720, LOC_Os07g14630, LOC_Os03g27340, LOC_Os12g03190, LOC_Os04g31950, LOC_Os04g32600, LOC_Os06g41600, LOC_Os05g06770, LOC_Os02g49332, LOC_Os02g17250, LOC_Os08g34258, LOC_Os01g18070, LOC_Os12g37490, LOC_Os12g40130, LOC_Os02g02580, LOC_Os06g06480, LOC_Os01g07340, LOC_Os09g37000,
LOC_Os05g38720, LOC_Os02g10380, LOC_Os01g13080, LOC_Os03g18630, LOC_Os10g31790, LOC_Os06g47570, LOC_Os06g50970, LOC_Os03g17084, LOC_Os06g35470, LOC_Os03g56400, LOC_Os03g24440, LOC_Os01g15020, LOC_Os02g53835, LOC_Os04g28180, LOC_Os08g39050, LOC_Os04g53620, LOC_Os12g34874, LOC_Os01g03660, LOC_Os01g61044, LOC_Os05g22300, LOC_Os04g56350, LOC_Os01g73750, LOC_Os04g47700, LOC_Os03g19690, LOC_Os07g02280,
LOC_Os09g15389, LOC_Os03g16880, LOC_Os02g36540, LOC_Os01g66230, LOC_Os06g47270, LOC_Os01g55974, LOC_Os03g21710, LOC_Os06g05350, LOC_Os05g39800, LOC_Os03g57130, LOC_Os05g32730, LOC_Os07g07320, LOC_Os07g12810, LOC_Os03g60740, LOC_Os09g32020, LOC_Os05g03160, LOC_Os10g07420, LOC_Os01g55170, LOC_Os03g46310, LOC_Os09g36900, LOC_Os04g02560, LOC_Os01g67720, LOC_Os04g19850, LOC_Os03g02540, LOC_Os01g47100,
LOC_Os05g48290, LOC_Os01g70310, LOC_Os10g40510, LOC_Os03g25140, LOC_Os08g20420, LOC_Os04g54410, LOC_Os02g50760, LOC_Os01g16310, LOC_Os06g10320, LOC_Os05g41760, LOC_Os02g19510, LOC_Os04g56320, LOC_Os06g07060, LOC_Os03g44290, LOC_Os08g05480, LOC_Os02g31980, LOC_Os01g54119, LOC_Os01g40620, LOC_Os12g05380, LOC_Os03g07234, LOC_Os11g47130, LOC_Os08g40190, LOC_Os07g47530, LOC_Os09g09210, LOC_Os03g02450,
LOC_Os07g12720, LOC_Os07g03328, LOC_Os04g44780, LOC_Os08g38350, LOC_Os10g37260, LOC_Os01g61400, LOC_Os01g68790, LOC_Os01g58630, LOC_Os07g38360, LOC_Os03g21520, LOC_Os07g47380, LOC_Os11g11520, LOC_Os07g13580, LOC_Os05g13950, LOC_Os02g45470, LOC_Os02g42210, LOC_Os08g44530, LOC_Os03g04300, LOC_Os12g01950, LOC_Os02g37010, LOC_Os03g06370, LOC_Os04g31270, LOC_Os03g38930, LOC_Os05g07700, LOC_Os02g41630,
LOC_Os07g43510, LOC_Os01g47620, LOC_Os03g10780, LOC_Os04g56710, LOC_Os03g02730, LOC_Os01g65600, LOC_Os09g29800, LOC_Os04g17700, LOC_Os01g10240, LOC_Os05g41250, LOC_Os04g30910, LOC_Os03g49350, LOC_Os05g26660, LOC_Os01g49330, LOC_Os01g29150, LOC_Os03g31134, LOC_Os10g40540, LOC_Os03g22060, LOC_Os01g61170, LOC_Os08g44520, LOC_Os09g25370, LOC_Os04g37960, LOC_Os12g01574, LOC_Os01g03070, LOC_Os01g14440,
LOC_Os01g50060, LOC_Os02g45920, LOC_Os01g53170, LOC_Os04g49920, LOC_Os07g41330, LOC_Os02g37880, LOC_Os04g48140, LOC_Os03g16110, LOC_Os01g38660, LOC_Os01g49010, LOC_Os08g34249, LOC_Os07g10400, LOC_Os05g46290, LOC_Os02g37862, LOC_Os02g24150, LOC_Os10g29690, LOC_Os03g10770, LOC_Os06g42430, LOC_Os01g42470, LOC_Os05g13340, LOC_Os06g14170, LOC_Os01g73950, LOC_Os01g17040, LOC_Os06g47690, LOC_Os09g27250,
LOC_Os02g57800, LOC_Os05g40740, LOC_Os03g50940, LOC_Os01g59510, LOC_Os01g60780, LOC_Os01g70430, LOC_Os05g03620, LOC_Os11g17040, LOC_Os03g26791, LOC_Os09g32976, LOC_Os05g45920, LOC_Os03g13984, LOC_Os06g49290, LOC_Os11g04050, LOC_Os02g43020, LOC_Os03g05460, LOC_Os02g03690, LOC_Os05g08570, LOC_Os11g06040, LOC_Os03g57750, LOC_Os01g47660, LOC_Os06g13000, LOC_Os03g16480, LOC_Os03g38800, LOC_Os03g16460,
LOC_Os05g25580, LOC_Os02g57030, LOC_Os10g33240, LOC_Os03g30400, LOC_Os03g01830, LOC_Os03g62690, LOC_Os02g57500, LOC_Os01g47360, LOC_Os03g08810, LOC_Os03g56830, LOC_Os05g23430, LOC_Os02g18430, LOC_Os03g61330, LOC_Os02g01930, LOC_Os09g30190, LOC_Os04g36770, LOC_Os05g02140, LOC_Os04g23180, LOC_Os05g48940, LOC_Os07g12590, LOC_Os08g02530, LOC_Os08g24760, LOC_Os05g34770, LOC_Os04g33810, LOC_Os12g18630,
LOC_Os09g12730, LOC_Os03g42799, LOC_Os11g14390, LOC_Os02g03230, LOC_Os07g46500, LOC_Os05g11460, LOC_Os05g38040, LOC_Os03g19040, LOC_Os01g45750, LOC_Os03g54170, LOC_Os01g54600, LOC_Os03g52940, LOC_Os11g05320, LOC_Os07g18050, LOC_Os12g34340, LOC_Os01g60650, LOC_Os12g28300, LOC_Os03g50010, LOC_Os01g46090, LOC_Os09g36040, LOC_Os02g49570, LOC_Os08g36760, LOC_Os02g35610, LOC_Os07g48790, LOC_Os07g05740,
LOC_Os09g39380, LOC_Os02g39740, LOC_Os01g41170, LOC_Os10g39460, LOC_Os04g53170, LOC_Os04g32090, LOC_Os04g18790, LOC_Os11g04070, LOC_Os02g35630, LOC_Os07g46370, LOC_Os04g42280, LOC_Os06g05750, LOC_Os02g47040, LOC_Os07g32890, LOC_Os03g52475, LOC_Os08g41010, LOC_Os02g09800, LOC_Os12g21798, LOC_Os10g36229, LOC_Os02g48130, LOC_Os07g46240, LOC_Os12g32250, LOC_Os02g56000, LOC_Os06g05250, LOC_Os10g08230,
LOC_Os05g06470, LOC_Os11g07030, LOC_Os04g14680, LOC_Os06g49780, LOC_Os05g49320, LOC_Os11g37400, LOC_Os03g08940, LOC_Os06g04660, LOC_Os02g39060, LOC_Os02g50620, LOC_Os02g10540, LOC_Os12g32960, LOC_Os07g05560, LOC_Os02g54690, LOC_Os01g05090, LOC_Os04g52164, LOC_Os08g28750, LOC_Os04g33280, LOC_Os09g36510, LOC_Os03g07110, LOC_Os01g13070, LOC_Os06g07160, LOC_Os01g07870, LOC_Os07g44410, LOC_Os10g04770,
LOC_Os08g34560, LOC_Os02g48680, LOC_Os02g02310, LOC_Os12g42560, LOC_Os01g09560, LOC_Os08g29370, LOC_Os12g36800, LOC_Os06g39470, LOC_Os02g48470, LOC_Os11g13940, LOC_Os02g52380, LOC_Os07g12640, LOC_Os03g11130, LOC_Os02g11020, LOC_Os05g05730, LOC_Os10g40070, LOC_Os03g08730, LOC_Os04g45610, LOC_Os02g35590, LOC_Os01g63400, LOC_Os07g15670, LOC_Os05g46220, LOC_Os10g39060, LOC_Os03g60930, LOC_Os02g48850,
LOC_Os01g07260, LOC_Os09g20560, LOC_Os01g34190, LOC_Os02g08120, LOC_Os04g46370, LOC_Os04g47280, LOC_Os08g33750, LOC_Os02g01230, LOC_Os05g38390, LOC_Os03g53500, LOC_Os12g34330, LOC_Os04g44670, LOC_Os05g05320, LOC_Os12g01180, LOC_Os01g39134, LOC_Os10g34470, LOC_Os07g41564, LOC_Os01g57630, LOC_Os04g32590, LOC_Os06g48065, LOC_Os10g05000, LOC_Os02g18810, LOC_Os09g25945, LOC_Os09g31522, LOC_Os02g33140,
LOC_Os12g08160, LOC_Os03g57070, LOC_Os04g42030, LOC_Os02g09540, LOC_Os05g05220, LOC_Os02g44480, LOC_Os12g01922, LOC_Os10g20630, LOC_Os11g31110, LOC_Os04g35080, LOC_Os07g46770, LOC_Os11g44930, LOC_Os03g59990, LOC_Os03g24200, LOC_Os07g39110, LOC_Os10g17454, LOC_Os10g36250, LOC_Os12g13900, LOC_Os04g34670, LOC_Os09g19980, LOC_Os10g34430, LOC_Os01g55220, LOC_Os01g71180, LOC_Os06g33510, LOC_Os03g62650,
LOC_Os05g33050, LOC_Os01g58750, LOC_Os01g70525, LOC_Os02g02110, LOC_Os04g24410, LOC_Os02g56760, LOC_Os04g46100, LOC_Os03g07070, LOC_Os01g21590, LOC_Os10g37490, LOC_Os04g51990, LOC_Os01g68800, LOC_Os04g14370, LOC_Os01g12140, LOC_Os06g24370, LOC_Os07g38850, LOC_Os01g55730, LOC_Os06g40020, LOC_Os02g32960, LOC_Os11g30180, LOC_Os09g33830, LOC_Os04g02570, LOC_Os10g29570, LOC_Os08g14220, LOC_Os01g53460,
LOC_Os09g20910, LOC_Os01g14926, LOC_Os12g07060, LOC_Os11g40390, LOC_Os10g30750, LOC_Os07g42800, LOC_Os11g26160, LOC_Os02g03310, LOC_Os04g34930, LOC_Os02g15760, LOC_Os01g59340, LOC_Os02g04110, LOC_Os05g32190, LOC_Os05g51080, LOC_Os01g53100, LOC_Os02g46962, LOC_Os04g51130, LOC_Os01g53190, LOC_Os04g04300, LOC_Os09g12560, LOC_Os07g06450, LOC_Os01g64690, LOC_Os03g02390, LOC_Os09g36690, LOC_Os01g69890,
LOC_Os03g40930, LOC_Os08g14650, LOC_Os03g38520, LOC_Os01g56640, LOC_Os06g02590, LOC_Os03g21419, LOC_Os02g48360, LOC_Os06g10800, LOC_Os04g26870, LOC_Os01g37920, LOC_Os04g30020, LOC_Os09g36590, LOC_Os10g10350, LOC_Os03g23980, LOC_Os07g03190, LOC_Os02g50570, LOC_Os03g19570, LOC_Os12g10184, LOC_Os05g50090, LOC_Os06g07350, LOC_Os07g01200, LOC_Os01g38030, LOC_Os06g47320, LOC_Os06g30901, LOC_Os06g40510,
LOC_Os09g36670, LOC_Os06g02480, LOC_Os01g13150, LOC_Os01g17160, LOC_Os03g52780, LOC_Os06g17830, LOC_Os10g38040, LOC_Os05g28280, LOC_Os05g38820, LOC_Os03g15810, LOC_Os03g17920, LOC_Os01g36610, LOC_Os04g10370, LOC_Os09g15830, LOC_Os10g27120, LOC_Os01g67210, LOC_Os06g49520, LOC_Os02g57330, LOC_Os09g27850, LOC_Os04g42880, LOC_Os04g08060, LOC_Os01g71740, LOC_Os02g32930, LOC_Os03g55880, LOC_Os01g08790,
LOC_Os07g38540, LOC_Os12g04850, LOC_Os01g11580, LOC_Os08g06040, LOC_Os02g18920, LOC_Os01g18790, LOC_Os05g14030, LOC_Os07g42770, LOC_Os06g13020, LOC_Os02g51700, LOC_Os05g05500, LOC_Os02g27769, LOC_Os04g39610, LOC_Os10g26660, LOC_Os11g03530, LOC_Os01g36940, LOC_Os10g34030, LOC_Os03g27750, LOC_Os03g08700, LOC_Os08g44960, LOC_Os01g37850, LOC_Os11g32200, LOC_Os03g22320, LOC_Os08g41040, LOC_Os12g07140,
LOC_Os02g03030, LOC_Os07g01470, LOC_Os12g39950, LOC_Os01g32920, LOC_Os08g09270, LOC_Os10g32860, LOC_Os04g43922, LOC_Os10g32740, LOC_Os08g09320, LOC_Os03g15900, LOC_Os03g08030, LOC_Os05g30790, LOC_Os05g31160, LOC_Os12g38630, LOC_Os07g06440, LOC_Os07g46610, LOC_Os02g36820, LOC_Os01g25110, LOC_Os08g43040, LOC_Os09g29370, LOC_Os03g02544, LOC_Os06g03720, LOC_Os01g17050, LOC_Os03g19030, LOC_Os08g27140,
LOC_Os03g43350, LOC_Os08g31340, LOC_Os05g38860, LOC_Os07g37830, LOC_Os10g31070, LOC_Os04g14140, LOC_Os08g36700, LOC_Os07g45330, LOC_Os09g25950, LOC_Os02g08350, LOC_Os04g53340, LOC_Os01g42040, LOC_Os11g46300, LOC_Os03g11660, LOC_Os01g52630, LOC_Os03g05680, LOC_Os03g48904, LOC_Os01g48380, LOC_Os01g46250, LOC_Os03g54930, LOC_Os11g05150, LOC_Os02g21640, LOC_Os01g18670, LOC_Os01g03630, LOC_Os07g47580,
LOC_Os05g19370, LOC_Os02g56950, LOC_Os03g54750, LOC_Os04g17120, LOC_Os05g07270, LOC_Os06g03980, LOC_Os06g33170, LOC_Os04g56910, LOC_Os01g48140, LOC_Os08g11320, LOC_Os03g56670, LOC_Os02g30600, LOC_Os06g19460, LOC_Os04g46310, LOC_Os12g38660, LOC_Os02g57510, LOC_Os03g62160, LOC_Os01g64720, LOC_Os03g49485, LOC_Os03g14810, LOC_Os08g30050, LOC_Os03g02410, LOC_Os11g24500, LOC_Os01g64090, LOC_Os08g40030,
LOC_Os06g39880, LOC_Os02g44280, LOC_Os03g56320, LOC_Os03g55140, LOC_Os02g55570, LOC_Os06g21830, LOC_Os08g15080, LOC_Os02g22070, LOC_Os07g13590, LOC_Os01g49670, LOC_Os03g02970, LOC_Os11g07870, LOC_Os03g56190, LOC_Os08g16740, LOC_Os01g60660, LOC_Os09g20020, LOC_Os10g28330, LOC_Os09g32800, LOC_Os04g40900, LOC_Os02g10940, LOC_Os06g08810, LOC_Os01g63950, LOC_Os06g45800, LOC_Os09g24640, LOC_Os11g34200,
LOC_Os08g33920, LOC_Os02g14710, LOC_Os01g17030, LOC_Os07g06890, LOC_Os01g50934, LOC_Os01g37800, LOC_Os02g44900, LOC_Os05g01590, LOC_Os01g08150, LOC_Os03g20560, LOC_Os04g32120, LOC_Os09g32440, LOC_Os03g25130, LOC_Os03g04169, LOC_Os12g09280, LOC_Os03g25470, LOC_Os10g31000, LOC_Os10g42950, LOC_Os05g39080, LOC_Os02g33850, LOC_Os05g43650, LOC_Os08g34120, LOC_Os08g16700, LOC_Os07g15570, LOC_Os03g05450,
LOC_Os11g02450, LOC_Os02g32070, LOC_Os11g26150, LOC_Os02g01970, LOC_Os05g11980, LOC_Os11g32280, LOC_Os05g04210, LOC_Os01g68320, LOC_Os03g49590, LOC_Os05g07900, LOC_Os02g58250, LOC_Os05g01920, LOC_Os02g13500, LOC_Os06g45250, LOC_Os02g46350, LOC_Os04g52560, LOC_Os02g37000, ChrSy.fgenesh.gene.37, LOC_Os12g25860, LOC_Os03g20860, LOC_Os10g42080, LOC_Os03g38870, LOC_Os04g35300, LOC_Os09g11300, LOC_Os08g23780,
LOC_Os08g41690, LOC_Os01g59070, LOC_Os01g36690, LOC_Os07g34390, LOC_Os01g72890, LOC_Os03g18520, LOC_Os09g21460, LOC_Os08g01859, LOC_Os09g37949, LOC_Os02g53450, LOC_Os07g37700, LOC_Os11g42370, LOC_Os03g03700, LOC_Os02g04970, LOC_Os01g70940, LOC_Os09g04490, LOC_Os06g10600, LOC_Os08g20120, LOC_Os01g40600, LOC_Os01g07490, LOC_Os04g50790, LOC_Os12g08220, LOC_Os02g57670, LOC_Os06g08005, LOC_Os05g37160,
LOC_Os12g39340, LOC_Os03g24640, LOC_Os05g02730, LOC_Os01g65260, LOC_Os02g38720, LOC_Os07g05580, LOC_Os05g07000, LOC_Os01g55740, LOC_Os12g01400, LOC_Os12g07450, LOC_Os12g05430, LOC_Os06g51500, LOC_Os01g59320, LOC_Os08g37380, LOC_Os02g56770, LOC_Os01g31360, LOC_Os06g14630, LOC_Os04g33670, LOC_Os01g16970, LOC_Os04g46384, LOC_Os02g03880, LOC_Os12g31560, LOC_Os08g09110, LOC_Os01g27650, LOC_Os02g38480,
LOC_Os02g55270, LOC_Os02g03820, LOC_Os02g08400, LOC_Os03g31340, LOC_Os04g57150, LOC_Os07g34740, LOC_Os11g40030, LOC_Os02g48720, LOC_Os03g61470, LOC_Os11g05050, LOC_Os09g21040, LOC_Os05g22260, LOC_Os02g13020, LOC_Os04g41050, LOC_Os06g30230, LOC_Os08g06330, LOC_Os07g46800, LOC_Os07g46750, LOC_Os04g38250, LOC_Os12g39690, LOC_Os01g33070, LOC_Os03g17600, LOC_Os01g51190, LOC_Os08g08420, LOC_Os07g12110,
LOC_Os03g63680, LOC_Os03g63650, LOC_Os09g38020, LOC_Os06g20354, LOC_Os09g27690, LOC_Os10g17470, LOC_Os04g47590, LOC_Os03g15680, LOC_Os01g43390, LOC_Os01g69090, LOC_Os12g31640, LOC_Os05g34070, LOC_Os03g38990, LOC_Os11g06780, LOC_Os02g28810, LOC_Os05g10330, LOC_Os10g32300, LOC_Os06g12210, LOC_Os07g41710, LOC_Os05g01230, LOC_Os02g24340, LOC_Os10g37410, LOC_Os01g40050, LOC_Os05g13680, LOC_Os05g38190,
LOC_Os06g13090, LOC_Os04g43030, LOC_Os07g10590, LOC_Os07g38900, LOC_Os05g49760, LOC_Os05g37340, LOC_Os03g27460, LOC_Os05g49860, LOC_Os11g28980, LOC_Os04g59030, LOC_Os02g18650, LOC_Os08g05810, LOC_Os07g16330, LOC_Os03g27290, LOC_Os06g49870, LOC_Os01g07350, LOC_Os01g74120, LOC_Os01g71760, LOC_Os02g49680, LOC_Os02g55940, LOC_Os06g44240, LOC_Os11g25100, LOC_Os03g09830, LOC_Os04g55860, LOC_Os06g12940,
LOC_Os09g36820, LOC_Os02g13290, LOC_Os06g51140, LOC_Os03g26000, LOC_Os03g53510, LOC_Os06g49120, LOC_Os12g30610, LOC_Os09g21670, LOC_Os04g08815, LOC_Os10g34370, LOC_Os02g09880, LOC_Os05g41910, LOC_Os01g12480, LOC_Os01g44250, LOC_Os11g20554, LOC_Os05g50930, LOC_Os04g37970, LOC_Os02g55910, LOC_Os01g41190, LOC_Os03g63410, LOC_Os04g33980, LOC_Os11g03410, LOC_Os12g10690, LOC_Os05g28720, LOC_Os12g42120,
LOC_Os02g43960, LOC_Os07g48820, LOC_Os02g47650, LOC_Os03g01960, LOC_Os12g42150, LOC_Os01g54620, LOC_Os02g02100, LOC_Os03g44820, LOC_Os05g29676, LOC_Os06g33520, LOC_Os12g39350, LOC_Os01g51270, LOC_Os04g37690, LOC_Os03g21090, LOC_Os10g10980, LOC_Os08g13110, LOC_Os01g49290, LOC_Os10g36880, LOC_Os05g07030, LOC_Os03g46650, LOC_Os01g52260, LOC_Os07g29440, LOC_Os03g26220, LOC_Os08g37250, LOC_Os07g19494,
LOC_Os03g09110, LOC_Os07g27750, LOC_Os09g36430, LOC_Os02g55150, LOC_Os03g58650, LOC_Os03g19375, LOC_Os03g54030, LOC_Os11g31120, LOC_Os05g51820, LOC_Os04g53730, LOC_Os05g37170, LOC_Os03g63580, LOC_Os02g01160, LOC_Os03g13750, LOC_Os05g35580, LOC_Os04g50090, LOC_Os06g08790, LOC_Os08g06270, LOC_Os02g32540, LOC_Os02g46170, LOC_Os02g24720, LOC_Os08g37290, LOC_Os08g40820, LOC_Os12g09610, LOC_Os03g21490

Regulon: LOC_Os04g46240 targets
Family: ERF
